One subsystem of KBase model GCF_001189535.1, a genome-scale metabolic model of Arsenicicoccus sp. oral taxon 190: 3 reactions and 3 genes.
The model file names no subsystems; reactions are grouped by the subsystem or pathway that their identifiers have in BiGG, VMH, KEGG or MetaCyc, so a group may be only a fragment of its pathway.

reaction | equation | compartment | EC | gene rule | PMID
Sedoheptulose 1,7-bisphosphate D-glyceraldehyde-3-phosphate-lyase | Sedoheptulose 1,7-bisphosphate ⇌ Glycerone-phosphate + D-Erythrose4-phosphate | cytosol | 4.1.2.-, 4.1.2.13 | ADJ73_RS01780 | -
D-Fructose 6-phosphate:D-glyceraldehyde-3-phosphate glycolaldehyde transferase | D-fructose-6-phosphate + Glyceraldehyde3-phosphate ⇌ D-Xylulose5-phosphate + D-Erythrose4-phosphate | cytosol | 2.2.1.1 | ADJ73_RS13050 | -
D-fructose-6-phosphate D-erythrose-4-phosphate-lyase (adding phosphate; acetyl-phosphate-forming) | Phosphate + D-fructose-6-phosphate → H2O + Acetylphosphate + D-Erythrose4-phosphate | cytosol | 4.1.2.22 | ADJ73_RS10815 | -

Genes: ADJ73_RS01780, ADJ73_RS10815, ADJ73_RS13050

Subsystem: Carbon fixation in photosynthetic organisms